Purine nucleoside salvage in Spirobacillus cienkowskii

Class: Purine metabolism. Proteins placed by automatic annotation (unreviewed entries).

Other members. Genes: DCC88_09330 (A0A369KSB2)
